NAD(+) biosynthesis in Acanthosepion pharaonis

Class: Cofactor biosynthesis. Proteins placed by automatic annotation (unreviewed entries).

Sub-pathway: nicotinamide D-ribonucleotide from 5-phospho-alpha-D-ribose 1-diphosphate and nicotinamide
Step 1 of 1: nicotinamide phosphoribosyltransferase (EC 2.4.2.12). Genes: SPHA_39485 (A0A812CRQ9)
  beta-nicotinamide D-ribonucleotide + diphosphate = 5-phospho-alpha-D-ribose 1-diphosphate + nicotinamide + H(+) [RHEA:16149]

Sub-pathway: nicotinate D-ribonucleotide from nicotinate
Step 1 of 1: nicotinate phosphoribosyltransferase (EC 6.3.4.21). Genes: SPHA_37144 (A0A812CK75)
  5-phospho-alpha-D-ribose 1-diphosphate + nicotinate + ATP + H2O = nicotinate beta-D-ribonucleotide + ADP + phosphate + diphosphate [RHEA:36163]

Sub-pathway: deamido-NAD(+) from nicotinate D-ribonucleotide
Step 1 of 1: nicotinate-nucleotide adenylyltransferase (EC 2.7.7.18); nicotinamide-nucleotide adenylyltransferase (EC 2.7.7.1). Genes: SPHA_68282 (A0A812E7U3)
  nicotinate beta-D-ribonucleotide + ATP + H(+) = deamido-NAD(+) + diphosphate [RHEA:22860]
  beta-nicotinamide D-ribonucleotide + ATP + H(+) = diphosphate + NAD(+) [RHEA:21360]

Sub-pathway: NAD(+) from deamido-NAD(+) (L-Gln route)
Step 1 of 1: NAD(+) synthase (glutamine-hydrolyzing) (EC 6.3.5.1). Genes: SPHA_74157 (A0A812EGT8)
  deamido-NAD(+) + L-glutamine + ATP + H2O = L-glutamate + AMP + diphosphate + NAD(+) + H(+) [RHEA:24384]
